# Sulfur metabolism - Agromyces endophyticus
KEGG pathway aeg00920
Organism: Agromyces endophyticus (Prokaryotes > Bacteria > Actinomycetota > Agromyces)
Derived from the reference map by orthology, which does not show that the pathway is active here.
Only part of this genome's gene assignments is listed here.
Class: Metabolism > Energy metabolism

[Reactions]
- Sulfate <=> Adenylyl sulfate. ATP + Sulfate <=> Diphosphate + Adenylyl sulfate (R00529, EC 2.7.7.4). Catalysed by sulfate adenylyltransferase subunit 2: cysD (MUN74_09575).
